# Protein export - Primulina eburnea
KEGG pathway pebu03060
Organism: Primulina eburnea (Eukaryotes > Plants > Eudicots > African violet family)
Derived from the reference map by orthology, which does not show that the pathway is active here.
Class: Genetic Information Processing > Folding, sorting and degradation

[Genes]
* 140807221: ALBINO3-like protein 1, chloroplastic [K03217]
* 140809178: inner membrane protein PPF-1, chloroplastic-like [K03217]
* 140813994: mitochondrial inner membrane protein OXA1-like [K03217]
* 140816547: ALBINO3-like protein 1, chloroplastic [K03217]
* 140832062: mitochondrial inner membrane protein OXA1-like isoform X1 [K03217]
* 140835328: inner membrane protein ALBINO3, chloroplastic-like isoform X1 [K03217]
* 140819386: protein translocase subunit SECA2, chloroplastic [K03070; EC 7.4.2.8]
* 140840068: protein translocase subunit SecA, chloroplastic isoform X1 [K03070; EC 7.4.2.8]
* 140803445: signal recognition particle subunit SRP54 2-like isoform X1 [K03106; EC 3.6.5.4]
* 140819685: signal recognition particle subunit SRP54 2 [K03106; EC 3.6.5.4]
* 140822892: LOW QUALITY PROTEIN: signal recognition particle subunit SRP54, chloroplastic [K03106; EC 3.6.5.4]
* 140812098: cell division protein FtsY homolog, chloroplastic [K03110]
* 140803019: preprotein translocase subunit SECY, chloroplastic [K10956]
* 140805052: uncharacterized protein [K10956]
* 140822724: uncharacterized protein [K10956]
* 140809275: protein transport protein Sec61 subunit beta-like [K09481]
* 140810705: protein transport protein Sec61 subunit beta-like [K09481]
* 140813188: protein transport protein Sec61 subunit beta-like [K09481]
* 140826657: protein transport protein Sec61 subunit beta-like [K09481]
* 140805766: protein transport protein Sec61 subunit gamma-1 [K07342]
* 140810941: protein transport protein Sec61 subunit gamma-1-like [K07342]
* 140822889: protein transport protein Sec61 subunit gamma-1-like [K07342]
* 140837780: protein transport protein Sec61 subunit gamma-1-like [K07342]
* 140822400: uncharacterized protein [K12275]
* 140823241: uncharacterized protein [K12275]
* 140841359: uncharacterized protein isoform X1 [K12275]
* 140804398: LOW QUALITY PROTEIN: dnaJ protein ERDJ2-like [K09540]
* 140841026: dnaJ protein ERDJ2A-like [K09540]
* 140821494: luminal-binding protein 5-like [K09490; EC 5.6.1.10]
* 140826460: luminal-binding protein 5-like [K09490; EC 5.6.1.10]
* 140840964: luminal-binding protein 5 [K09490; EC 5.6.1.10]
* 140823286: signal recognition particle 9 kDa protein [K03109]
* 140828814: signal recognition particle 14 kDa protein [K03104]
* 140834148: uncharacterized protein [K03108]
* 140819441: uncharacterized protein [K03107]
* 140811701: signal recognition particle 19 kDa protein-like [K03105]
* 140805862: LOW QUALITY PROTEIN: uncharacterized protein [K13431]
* 140816075: uncharacterized protein [K13431]
* 140837129: uncharacterized protein [K12272]
* 140837130: uncharacterized protein [K12272]
* 140809223: ATPase GET3A-like [K01551; EC 7.3.2.7, 7.3.-.-]
* 140816275: ATPase GET3B-like [K01551; EC 7.3.2.7, 7.3.-.-]
* 140838869: ATPase GET3A-like [K01551; EC 7.3.2.7, 7.3.-.-]
* 140842420: ATPase GET3B-like [K01551; EC 7.3.2.7, 7.3.-.-]
* 140825228: LOW QUALITY PROTEIN: protein GET4-like [K23387]
* 140832139: protein GET4-like [K23387]
* 140809036: uncharacterized protein [K16365]
* 140820169: protein GET1-like [K22384]
* 140837490: protein GET1-like [K22384]
* 140805872: uncharacterized protein [K27164]
* 140816005: uncharacterized protein [K27164]
* 140842068: sec-independent protein translocase protein TATA, chloroplastic [K03116]
* 140810025: sec-independent protein translocase protein TATC, chloroplastic [K03118]
* 140830500: sec-independent protein translocase protein TATC, chloroplastic-like [K03118]
* 140834284: sec-independent protein translocase protein TATC, chloroplastic-like isoform X1 [K03118]
* 140807884: thylakoidal processing peptidase 1, chloroplastic-like [K03100; EC 3.4.21.89]
* 140832715: thylakoidal processing peptidase 1, chloroplastic-like [K03100; EC 3.4.21.89]
* 140842758: chloroplast processing peptidase [K03100; EC 3.4.21.89]
* 140808317: signal peptidase complex subunit 1-like [K12946; EC 3.4.-.-]
* 140817124: signal peptidase complex subunit 1-like [K12946; EC 3.4.-.-]
* 140807709: signal peptidase complex subunit 2-like [K12947; EC 3.4.-.-]
* 140808189: signal peptidase complex subunit 2-like [K12947; EC 3.4.-.-]
* 140824613: signal peptidase complex subunit 2-like [K12947; EC 3.4.-.-]
* 140812793: signal peptidase complex subunit 3B-like [K12948; EC 3.4.-.-]
* 140814662: signal peptidase complex subunit 3B-like [K12948; EC 3.4.-.-]
* 140805881: uncharacterized protein [K13280; EC 3.4.21.89]
* 140833069: uncharacterized protein [K13280; EC 3.4.21.89]
* 140833077: uncharacterized protein isoform X1 [K13280; EC 3.4.21.89]
* 140836723: mitochondrial ATP-independent inner membrane protease subunit 1a [K09647; EC 3.4.21.-]
* 140838503: mitochondrial ATP-independent inner membrane protease subunit 1a [K09647; EC 3.4.21.-]
* 140818080: uncharacterized protein [K09648; EC 3.4.21.-]
